FAD biosynthesis in Pseudomonas knackmussii B13

Class: Cofactor biosynthesis. Proteins placed by automatic annotation (unreviewed entries).

Sub-pathway: FAD from FMN
Step 1 of 1: FAD synthase (EC 2.7.7.2); riboflavin kinase (EC 2.7.1.26). Genes: ribF (PKB_4801, A0A024HMR0)
  FMN + ATP + H(+) = FAD + diphosphate [RHEA:17237]
  riboflavin + ATP = FMN + ADP + H(+) [RHEA:14357]
